Organism: Citrifermentans bremense. Proteins placed by automatic annotation (unreviewed entries).

Member: tRNA-guanosine(34) preQ1 transglycosylase (EC 2.4.2.29). Genes: tgt (GEOBRER4_n2368, A0A6S6LZL7), tgt (GEOBRER4_n0907, A0A6S6M3C5)
  7-aminomethyl-7-carbaguanine + guanosine(34) in tRNA = 7-aminomethyl-7-carbaguanosine(34) in tRNA + guanine [RHEA:24104]
Member: S-adenosylmethionine:tRNA ribosyltransferase-isomerase (EC 2.4.99.17). Genes: queA (GEOBRER4_n2369, A0A6S6M151)
  7-aminomethyl-7-carbaguanosine(34) in tRNA + S-adenosyl-L-methionine = epoxyqueuosine(34) in tRNA + adenine + L-methionine + 2 H(+) [RHEA:32155]
Member: epoxyqueuosine reductase (EC 1.17.99.6). Genes: queH (GEOBRER4_n0887, A0A6S6M3A5)
  epoxyqueuosine(34) in tRNA + AH2 = queuosine(34) in tRNA + A + H2O [RHEA:32159]

Pathway: tRNA-queuosine biosynthesis (trna modification) in Citrifermentans bremense.
